# Cytoskeleton organisation > actin and tubulin folding > Prefoldin co-chaperone complex > component PFD4

Organism: Carpinus fangiana
Source: MapMan bin assignment (PLAZA 5.0)

Genes assigned to this bin (2):
- Cfa022668
- Cfa006409

Identifier: 20.3.2.4
Parent bin: Cytoskeleton organisation > actin and tubulin folding > Prefoldin co-chaperone complex
